Organism: Vibrio mimicus. Proteins placed by automatic annotation (unreviewed entries).

Sub-pathway: glycine from L-serine
Step 1 of 1: glycine hydroxymethyltransferase (EC 2.1.2.1). Genes: glyA (AL544_017950, A0A2J9V230), glyA (AL544_001855, A0A2J9VIX2)
  (6R)-5,10-methylene-5,6,7,8-tetrahydrofolate + glycine + H2O = (6S)-5,6,7,8-tetrahydrofolate + L-serine [RHEA:15481]

Pathway: glycine biosynthesis (amino-acid biosynthesis) in Vibrio mimicus.
